Trehalose biosynthesis in Micromonospora marina

Class: Glycan biosynthesis. Proteins placed by automatic annotation (unreviewed entries).

Member: trehalose-phosphatase (EC 3.1.3.12). Genes: GA0070215_11458 (A0A1C4Z2Q5)
  alpha,alpha-trehalose 6-phosphate + H2O = alpha,alpha-trehalose + phosphate [RHEA:23420]
